Organism: Candidatus Burkholderia verschuerenii. Proteins placed by automatic annotation (unreviewed entries).

Sub-pathway: CO(2) and formate from oxalate
Step 1 of 2: formyl-CoA transferase (EC 2.8.3.16). Genes: frc (BVER_01490, A0A0L0MHX7)
  formyl-CoA + oxalate = oxalyl-CoA + formate [RHEA:16545]

Pathway: oxalate degradation (metabolic intermediate degradation) in Candidatus Burkholderia verschuerenii.
